Pathway: Vitamin B6 metabolism - Roseitalea porphyridii
KEGG pathway rpod00750
Organism: Roseitalea porphyridii (Prokaryotes > Bacteria > Alphaproteobacteria > Roseitalea)
Genes are placed on KEGG's reference pathway by orthology. The organism may not use every step.
Class: Metabolism > Metabolism of cofactors and vitamins

Pyridoxal phosphate biosynthesis, erythrose-4P => pyridoxal-P (module M00124, partly present):
Step 1: D-Erythrose 4-phosphate <=> 4-Phospho-D-erythronate. Reaction R01825. No gene is listed for this step.
Step 2: 4-Phospho-D-erythronate <=> 2-Oxo-3-hydroxy-4-phosphobutanoate. Reaction R04210. No gene is listed for this step.
Step 3: 2-Oxo-3-hydroxy-4-phosphobutanoate <=> O-Phospho-4-hydroxy-L-threonine. O-Phospho-4-hydroxy-L-threonine + 2-Oxoglutarate <=> 2-Oxo-3-hydroxy-4-phosphobutanoate + L-Glutamate (R05085, EC 2.6.1.52). Catalysed by phosphoserine aminotransferase: E0E05_14295.
Step 4: O-Phospho-4-hydroxy-L-threonine => 2-Amino-3-oxo-4-phosphonooxybutyrate. O-Phospho-4-hydroxy-L-threonine + NAD+ <=> 2-Amino-3-oxo-4-phosphonooxybutyrate + NADH + H+ (R05681, EC 1.1.1.262). Catalysed by 4-hydroxythreonine-4-phosphate dehydrogenase: pdxA (E0E05_06560).
Step 5: 2-Amino-3-oxo-4-phosphonooxybutyrate => 3-Amino-2-oxopropyl phosphate. 2-Amino-3-oxo-4-phosphonooxybutyrate <=> 3-Amino-2-oxopropyl phosphate + CO2 (R07406, EC 1.1.1.262). Catalysed by 4-hydroxythreonine-4-phosphate dehydrogenase: pdxA.
Step 6: 3-Amino-2-oxopropyl phosphate => Pyridoxine phosphate. 3-Amino-2-oxopropyl phosphate + 1-Deoxy-D-xylulose 5-phosphate <=> Pyridoxine phosphate + Orthophosphate + 2 H2O (R05838, EC 2.6.99.2). Catalysed by pyridoxine 5-phosphate synthase: E0E05_12945.
Step 7: Pyridoxine phosphate => Pyridoxal phosphate. Pyridoxine phosphate + Oxygen <=> Hydrogen peroxide + Pyridoxal phosphate (R00278, EC 1.4.3.5). Catalysed by pyridoxamine 5'-phosphate oxidase: pdxH (E0E05_04755).

Further reactions:
  O-Phospho-4-hydroxy-L-threonine => 4-Hydroxy-L-threonine. O-Phospho-4-hydroxy-L-threonine + H2O <=> 4-Hydroxy-L-threonine + Orthophosphate (R05086, EC 4.2.3.1). Catalysed by threonine synthase: E0E05_04910.
  Pyridoxal => Pyridoxal phosphate. ATP + Pyridoxal <=> ADP + Pyridoxal phosphate (R00174, EC 2.7.1.35). Catalysed by pyridoxine kinase: pdxY (E0E05_00460).
  Pyridoxine <=> Pyridoxal. Pyridoxine + Oxygen <=> Pyridoxal + Hydrogen peroxide (R01711, EC 1.4.3.5). Catalysed by pyridoxamine 5'-phosphate oxidase: pdxH.
  Pyridoxine => Pyridoxine phosphate. ATP + Pyridoxine <=> ADP + Pyridoxine phosphate (R01909, EC 2.7.1.35). Catalysed by pyridoxine kinase: pdxY.
  Pyridoxamine phosphate => Pyridoxal phosphate. Pyridoxamine phosphate + H2O + Oxygen <=> Pyridoxal phosphate + Ammonia + Hydrogen peroxide (R00277, EC 1.4.3.5). Catalysed by pyridoxamine 5'-phosphate oxidase: pdxH.
  Pyridoxamine <=> Pyridoxal. Pyridoxamine + H2O + Oxygen <=> Pyridoxal + Ammonia + Hydrogen peroxide (R01710, EC 1.4.3.5). Catalysed by pyridoxamine 5'-phosphate oxidase: pdxH.
  Pyridoxamine => Pyridoxamine phosphate. ATP + Pyridoxamine <=> ADP + Pyridoxamine phosphate (R02493, EC 2.7.1.35). Catalysed by pyridoxine kinase: pdxY.
